Pathway: Lipoic acid metabolism - Cognaticolwellia beringensis
KEGG pathway cber00785
Organism: Cognaticolwellia beringensis (Prokaryotes > Bacteria > other Gammaproteobacteria > Cognaticolwellia)
The steps and any description are KEGG's general ones. This genome's genes are matched to them by orthology.
Class: Metabolism > Metabolism of cofactors and vitamins

Pyruvate oxidation, pyruvate => acetyl-CoA (module M00307, complete in this genome):
(1) Pyruvate + Thiamin diphosphate => 2-(alpha-Hydroxyethyl)thiamine diphosphate. Pyruvate + Thiamin diphosphate <=> 2-(alpha-Hydroxyethyl)thiamine diphosphate + CO2 (R00014, EC 1.2.4.1). Catalysed by pyruvate dehydrogenase E1 component: aceE (B5D82_00515).
(2) 2-(alpha-Hydroxyethyl)thiamine diphosphate + Enzyme N6-(lipoyl)lysine <=> [Dihydrolipoyllysine-residue acetyltransferase] S-acetyldihydrolipoyllysine + Thiamin diphosphate (R03270, EC 1.2.4.1). Catalysed by pyruvate dehydrogenase E1 component: aceE.
(3) [Dihydrolipoyllysine-residue acetyltransferase] S-acetyldihydrolipoyllysine => Acetyl-CoA + Enzyme N6-(dihydrolipoyl)lysine. Acetyl-CoA + Enzyme N6-(dihydrolipoyl)lysine <=> CoA + [Dihydrolipoyllysine-residue acetyltransferase] S-acetyldihydrolipoyllysine (R02569, EC 2.3.1.12). Catalysed by pyruvate dehydrogenase E2 component (dihydrolipoyllysine-residue acetyltransferase): B5D82_00520.
Alternative to steps 1-3: Pyruvate => Acetyl-CoA. Pyruvate + CoA + NAD+ <=> Acetyl-CoA + CO2 + NADH + H+ (R00209, EC 1.2.1.104). Catalysed by pyruvate dehydrogenase E1 component: aceE; dihydrolipoyl dehydrogenase: lpdA (B5D82_00525); pyruvate dehydrogenase E2 component (dihydrolipoyllysine-residue acetyltransferase): B5D82_00520.
(4) Enzyme N6-(dihydrolipoyl)lysine <=> Enzyme N6-(lipoyl)lysine. Enzyme N6-(dihydrolipoyl)lysine + NAD+ <=> Enzyme N6-(lipoyl)lysine + NADH + H+ (R07618, EC 1.8.1.4). Catalysed by dihydrolipoyl dehydrogenase: lpdA.

Lipoic acid biosynthesis, plants and bacteria, octanoyl-ACP => dihydrolipoyl-E2/H (module M00881, complete in this genome):
(1) Octanoyl-[acp] => [Lipoyl-carrier protein E2]-N6-octanoyl-L-lysine. Octanoyl-[acp] + Lipoyl-carrier protein E2 <=> [Lipoyl-carrier protein E2]-N6-octanoyl-L-lysine + Acyl-carrier protein (R12427, EC 2.3.1.181). Catalysed by lipoyl(octanoyl) transferase: B5D82_02260.
(2) [Lipoyl-carrier protein E2]-N6-octanoyl-L-lysine => Enzyme N6-(dihydrolipoyl)lysine. [Lipoyl-carrier protein E2]-N6-octanoyl-L-lysine + [Fe-S] cluster scaffold protein carrying a [4Fe-4S]2+ cluster + 2 S-Adenosyl-L-methionine + 2 Reduced [2Fe-2S] ferredoxin + 8 H+ <=> Enzyme N6-(dihydrolipoyl)lysine + [Fe-S] cluster scaffold protein + 2 Hydrogen sulfide + 4 Fe2+ + 2 L-Methionine + 2 5'-Deoxyadenosine + 2 Oxidized [2Fe-2S] ferredoxin (R12423, EC 2.8.1.8). Catalysed by lipoyl synthase: lipA (B5D82_02255).
(3) From the substrate of step 1: Octanoyl-[acp] => [Glycine cleavage system H]-N6-octanoyl-L-lysine. Octanoyl-[acp] + Glycine cleavage system H <=> [Glycine cleavage system H]-N6-octanoyl-L-lysine + Acyl-carrier protein (R12428, EC 2.3.1.181). Catalysed by lipoyl(octanoyl) transferase: B5D82_02260.
(4) [Glycine cleavage system H]-N6-octanoyl-L-lysine => Dihydrolipoylprotein. [Glycine cleavage system H]-N6-octanoyl-L-lysine + [Fe-S] cluster scaffold protein carrying a [4Fe-4S]2+ cluster + 2 S-Adenosyl-L-methionine + 2 Reduced [2Fe-2S] ferredoxin + 8 H+ <=> Dihydrolipoylprotein + [Fe-S] cluster scaffold protein + 2 Hydrogen sulfide + 4 Fe2+ + 2 L-Methionine + 2 5'-Deoxyadenosine + 2 Oxidized [2Fe-2S] ferredoxin (R12424, EC 2.8.1.8). Catalysed by lipoyl synthase: lipA.

Glycine cleavage system (module M00621, complete in this genome):
(1) Glycine + Lipoylprotein <=> [Protein]-S8-aminomethyldihydrolipoyllysine + CO2 (R03425, EC 1.4.4.2). Catalysed by glycine cleavage system P protein (glycine dehydrogenase): B5D82_04020.
(2) [Protein]-S8-aminomethyldihydrolipoyllysine + Tetrahydrofolate <=> Dihydrolipoylprotein + 5,10-Methylenetetrahydrofolate + Ammonia (R04125, EC 2.1.2.10). Catalysed by glycine cleavage system T protein (aminomethyltransferase): gcvT (B5D82_04010).
(3) Dihydrolipoylprotein <=> Lipoylprotein. Dihydrolipoylprotein + NAD+ <=> Lipoylprotein + NADH + H+ (R03815, EC 1.8.1.4). Catalysed by dihydrolipoyl dehydrogenase: lpdA.
(4) From the substrate of step 2: Glycine + Tetrahydrofolate => Ammonia + 5,10-Methylenetetrahydrofolate. Glycine + Tetrahydrofolate + NAD+ <=> 5,10-Methylenetetrahydrofolate + Ammonia + CO2 + NADH + H+ (R01221, EC 1.4.1.27). Catalysed by glycine cleavage system P protein (glycine dehydrogenase): B5D82_04020; dihydrolipoyl dehydrogenase: lpdA; glycine cleavage system T protein (aminomethyltransferase): gcvT; glycine cleavage system H protein: gcvH (B5D82_04015).

Further reactions:
Links Enzyme N6-(dihydrolipoyl)lysine + 2-Methylpropanoyl-CoA and [Dihydrolipoyllysine-residue (2-methylpropanoyl)transferase] S-(2-methylpropanoyl)dihydrolipoyllysine. 2-Methylpropanoyl-CoA + Enzyme N6-(dihydrolipoyl)lysine <=> CoA + [Dihydrolipoyllysine-residue (2-methylpropanoyl)transferase] S-(2-methylpropanoyl)dihydrolipoyllysine (R02662, EC 2.3.1.168). Catalysed by 2-oxoisovalerate dehydrogenase E2 component (dihydrolipoyl transacylase): B5D82_13625.
Links Enzyme N6-(dihydrolipoyl)lysine + (S)-2-Methylbutanoyl-CoA and [Dihydrolipoyllysine-residue (2-methylpropanoyl)transferase] S-(2-methylbutanoyl)dihydrolipoyllysine. (S)-2-Methylbutanoyl-CoA + Enzyme N6-(dihydrolipoyl)lysine <=> CoA + [Dihydrolipoyllysine-residue (2-methylpropanoyl)transferase] S-(2-methylbutanoyl)dihydrolipoyllysine (R03174, EC 2.3.1.168). Catalysed by 2-oxoisovalerate dehydrogenase E2 component (dihydrolipoyl transacylase): B5D82_13625.
Links Enzyme N6-(dihydrolipoyl)lysine + 3-Methylbutanoyl-CoA and [Dihydrolipoyllysine-residue (2-methylpropanoyl)transferase] S-(3-methylbutanoyl)dihydrolipoyllysine. 3-Methylbutanoyl-CoA + Enzyme N6-(dihydrolipoyl)lysine <=> CoA + [Dihydrolipoyllysine-residue (2-methylpropanoyl)transferase] S-(3-methylbutanoyl)dihydrolipoyllysine (R04097, EC 2.3.1.168). Catalysed by 2-oxoisovalerate dehydrogenase E2 component (dihydrolipoyl transacylase): B5D82_13625.
2-Oxoglutarate + Thiamin diphosphate => 3-Carboxy-1-hydroxypropyl-ThPP. 2-Oxoglutarate + Thiamin diphosphate <=> 3-Carboxy-1-hydroxypropyl-ThPP + CO2 (R00621, EC 1.2.4.2). Catalysed by 2-oxoglutarate dehydrogenase E1 component: B5D82_16630.
3-Carboxy-1-hydroxypropyl-ThPP + Enzyme N6-(lipoyl)lysine <=> [Dihydrolipoyllysine-residue succinyltransferase] S-succinyldihydrolipoyllysine + Thiamin diphosphate (R03316, EC 1.2.4.2). Catalysed by 2-oxoglutarate dehydrogenase E1 component: B5D82_16630.
Links Thiamin diphosphate + 3-Methyl-2-oxobutanoic acid and 2-Methyl-1-hydroxypropyl-ThPP. 3-Methyl-2-oxobutanoic acid + Thiamin diphosphate <=> 2-Methyl-1-hydroxypropyl-ThPP + CO2 (R07599, EC 1.2.4.4). Catalysed by 2-oxoisovalerate dehydrogenase E1 component subunit alpha: B5D82_13615; 2-oxoisovalerate dehydrogenase E1 component subunit beta: B5D82_13620; 2-oxoisovalerate dehydrogenase E1 component: B5D82_11665.
Links 2-Methyl-1-hydroxypropyl-ThPP + Enzyme N6-(lipoyl)lysine and Thiamin diphosphate + [Dihydrolipoyllysine-residue (2-methylpropanoyl)transferase] S-(2-methylpropanoyl)dihydrolipoyllysine. 2-Methyl-1-hydroxypropyl-ThPP + Enzyme N6-(lipoyl)lysine <=> [Dihydrolipoyllysine-residue (2-methylpropanoyl)transferase] S-(2-methylpropanoyl)dihydrolipoyllysine + Thiamin diphosphate (R07600, EC 1.2.4.4). Catalysed by 2-oxoisovalerate dehydrogenase E1 component subunit alpha: B5D82_13615; 2-oxoisovalerate dehydrogenase E1 component subunit beta: B5D82_13620; 2-oxoisovalerate dehydrogenase E1 component: B5D82_11665.
Links Thiamin diphosphate + 4-Methyl-2-oxopentanoate and 3-Methyl-1-hydroxybutyl-ThPP. 4-Methyl-2-oxopentanoate + Thiamin diphosphate <=> 3-Methyl-1-hydroxybutyl-ThPP + CO2 (R07601, EC 1.2.4.4). Catalysed by 2-oxoisovalerate dehydrogenase E1 component subunit alpha: B5D82_13615; 2-oxoisovalerate dehydrogenase E1 component subunit beta: B5D82_13620; 2-oxoisovalerate dehydrogenase E1 component: B5D82_11665.
Links 3-Methyl-1-hydroxybutyl-ThPP + Enzyme N6-(lipoyl)lysine and Thiamin diphosphate + [Dihydrolipoyllysine-residue (2-methylpropanoyl)transferase] S-(3-methylbutanoyl)dihydrolipoyllysine. 3-Methyl-1-hydroxybutyl-ThPP + Enzyme N6-(lipoyl)lysine <=> [Dihydrolipoyllysine-residue (2-methylpropanoyl)transferase] S-(3-methylbutanoyl)dihydrolipoyllysine + Thiamin diphosphate (R07602, EC 1.2.4.4). Catalysed by 2-oxoisovalerate dehydrogenase E1 component subunit alpha: B5D82_13615; 2-oxoisovalerate dehydrogenase E1 component subunit beta: B5D82_13620; 2-oxoisovalerate dehydrogenase E1 component: B5D82_11665.
Links Thiamin diphosphate + (S)-3-Methyl-2-oxopentanoic acid and 2-Methyl-1-hydroxybutyl-ThPP. (S)-3-Methyl-2-oxopentanoic acid + Thiamin diphosphate <=> 2-Methyl-1-hydroxybutyl-ThPP + CO2 (R07603, EC 1.2.4.4). Catalysed by 2-oxoisovalerate dehydrogenase E1 component subunit alpha: B5D82_13615; 2-oxoisovalerate dehydrogenase E1 component subunit beta: B5D82_13620; 2-oxoisovalerate dehydrogenase E1 component: B5D82_11665.
Links 2-Methyl-1-hydroxybutyl-ThPP + Enzyme N6-(lipoyl)lysine and Thiamin diphosphate + [Dihydrolipoyllysine-residue (2-methylpropanoyl)transferase] S-(2-methylbutanoyl)dihydrolipoyllysine. 2-Methyl-1-hydroxybutyl-ThPP + Enzyme N6-(lipoyl)lysine <=> [Dihydrolipoyllysine-residue (2-methylpropanoyl)transferase] S-(2-methylbutanoyl)dihydrolipoyllysine + Thiamin diphosphate (R07604, EC 1.2.4.4). Catalysed by 2-oxoisovalerate dehydrogenase E1 component subunit alpha: B5D82_13615; 2-oxoisovalerate dehydrogenase E1 component subunit beta: B5D82_13620; 2-oxoisovalerate dehydrogenase E1 component: B5D82_11665.
[Dihydrolipoyllysine-residue succinyltransferase] S-glutaryldihydrolipoyllysine => Enzyme N6-(dihydrolipoyl)lysine + Glutaryl-CoA. Glutaryl-CoA + Enzyme N6-(dihydrolipoyl)lysine <=> CoA + [Dihydrolipoyllysine-residue succinyltransferase] S-glutaryldihydrolipoyllysine (R02571, EC 2.3.1.61). Catalysed by 2-oxoglutarate dehydrogenase E2 component (dihydrolipoamide succinyltransferase): B5D82_16635.
[Dihydrolipoyllysine-residue succinyltransferase] S-succinyldihydrolipoyllysine => Succinyl-CoA + Enzyme N6-(dihydrolipoyl)lysine. Succinyl-CoA + Enzyme N6-(dihydrolipoyl)lysine <=> CoA + [Dihydrolipoyllysine-residue succinyltransferase] S-succinyldihydrolipoyllysine (R02570, EC 2.3.1.61). Catalysed by 2-oxoglutarate dehydrogenase E2 component (dihydrolipoamide succinyltransferase): B5D82_16635.

Modules complete in this genome:
Glycine cleavage system (M00621)
Pyruvate oxidation, pyruvate => acetyl-CoA (M00307)
Lipoic acid biosynthesis, plants and bacteria, octanoyl-ACP => dihydrolipoyl-E2/H (M00881)
